Tyrosine metabolism - Sphaerospermopsis torques-reginae
KEGG pathway stoq00350
Organism: Sphaerospermopsis torques-reginae (Prokaryotes > Bacteria > Cyanobacteriota > Sphaerospermopsis)
Projected from a reference pathway through KEGG orthologs, so not all of it need apply to this organism.
Only part of this genome's gene assignments is listed here.
Class: Metabolism > Amino acid metabolism

Reactions
- L-Tyrosine <=> 3-(4-Hydroxyphenyl)pyruvate. L-Tyrosine + 2-Oxoglutarate <=> 3-(4-Hydroxyphenyl)pyruvate + L-Glutamate (R00734, EC 2.6.1.1, 2.6.1.9). Catalysed by aspartate aminotransferase: K2F26_03750; histidinol-phosphate aminotransferase: K2F26_06755.
- 3-(4-Hydroxyphenyl)pyruvate => Homogentisate. 3-(4-Hydroxyphenyl)pyruvate + Oxygen <=> Homogentisate + CO2 (R02521, EC 1.13.11.27). Catalysed by 4-hydroxyphenylpyruvate dioxygenase: hppD (K2F26_21350).
- Tyramine => 4-Hydroxyphenylacetaldehyde. Tyramine + H2O + Oxygen <=> 4-Hydroxyphenylacetaldehyde + Ammonia + Hydrogen peroxide (R02382, EC 1.4.3.21). Catalysed by primary-amine oxidase: K2F26_20220.
- Succinate semialdehyde => Succinate. Succinate semialdehyde + NAD+ + H2O <=> Succinate + NADH + H+ (R00713, EC 1.2.1.16). Catalysed by succinate-semialdehyde dehydrogenase / glutarate-semialdehyde dehydrogenase: K2F26_12375.
- Succinate semialdehyde => Succinate. Succinate semialdehyde + NADP+ + H2O <=> Succinate + NADPH + H+ (R00714, EC 1.2.1.16, 1.2.1.79). Catalysed by succinate-semialdehyde dehydrogenase / glutarate-semialdehyde dehydrogenase: K2F26_12375.
- Dopamine => 3,4-Dihydroxyphenylacetaldehyde. Dopamine + H2O + Oxygen <=> 3,4-Dihydroxyphenylacetaldehyde + Ammonia + Hydrogen peroxide (R04300, EC 1.4.3.21). Catalysed by primary-amine oxidase: K2F26_20220.
- 3,4-Dihydroxyphenylethyleneglycol <=> 3,4-Dihydroxymandelaldehyde. 3,4-Dihydroxyphenylethyleneglycol + NAD+ <=> 3,4-Dihydroxymandelaldehyde + NADH + H+ (R04880, EC 1.1.1.1). Catalysed by S-(hydroxymethyl)glutathione dehydrogenase / alcohol dehydrogenase: K2F26_16330.
